# Chloroalkane and chloroalkene degradation - Paenibacillus larvae
KEGG pathway plv00625
Organism: Paenibacillus larvae (Prokaryotes > Bacteria > Bacilli > Paenibacillus)
Projected from a reference pathway through KEGG orthologs, so not all of it need apply to this organism.
Class: Metabolism > Xenobiotics biodegradation and metabolism

## Reactions
  Chloroacetaldehyde => Chloroacetic acid. Chloroacetaldehyde + NAD+ + H2O <=> Chloroacetic acid + NADH + H+ (R05286, EC 1.2.1.3). Catalysed by aldehyde dehydrogenase (NAD+): dhaS (ERIC2_c20610).
  trans-3-Chloro-2-propene-1-ol => trans-3-Chloroallyl aldehyde. trans-3-Chloro-2-propene-1-ol + NAD+ <=> trans-3-Chloroallyl aldehyde + NADH + H+ (R05233, EC 1.1.1.1). Catalysed by acetaldehyde dehydrogenase / alcohol dehydrogenase: adhE2 (ERIC2_c25340).
  trans-3-Chloroallyl aldehyde => trans-3-Chloroacrylic acid. trans-3-Chloroallyl aldehyde + H2O <=> trans-3-Chloroacrylic acid + 2 H+ (R05237, EC 1.2.1.3). Catalysed by aldehyde dehydrogenase (NAD+): dhaS.
  cis-3-Chloro-2-propene-1-ol => cis-3-Chloroallyl aldehyde. cis-3-Chloro-2-propene-1-ol + NAD+ <=> cis-3-Chloroallyl aldehyde + NADH + H+ (R05234, EC 1.1.1.1). Catalysed by acetaldehyde dehydrogenase / alcohol dehydrogenase: adhE2.
  cis-3-Chloroallyl aldehyde => cis-3-Chloroacrylic acid. cis-3-Chloroallyl aldehyde + H2O <=> cis-3-Chloroacrylic acid + 2 H+ (R05238, EC 1.2.1.3). Catalysed by aldehyde dehydrogenase (NAD+): dhaS.
